# Protein processing in endoplasmic reticulum - Oncorhynchus nerka (sockeye salmon)
KEGG pathway one04141
Organism: Oncorhynchus nerka (sockeye salmon) (Eukaryotes > Animals > Fishes > other Teleostei)
Derived from the reference map by orthology, which does not show that the pathway is active here.
Class: Genetic Information Processing > Folding, sorting and degradation

The endoplasmic reticulum (ER) is a subcellular organelle where proteins are folded with the help of lumenal chaperones. Newly synthesized peptides enter the ER via the sec61 pore and are glycosylated. Correctly folded proteins are packaged into transport vesicles that shuttle them to the Golgi complex. Misfolded proteins are retained within the ER lumen in complex with molecular chaperones. Proteins that are terminally misfolded bind to BiP and are directed toward degradation through the proteasome in a process called ER-associated degradation (ERAD). Accumulation of misfolded proteins in the ER causes ER stress and activates a signaling pathway called the unfolded protein response (UPR). In certain severe situations, however, the protective mechanisms activated by the UPR are not sufficient to restore normal ER function and cells die by apoptosis.

## Interactions and regulation (reference wiring, genes placed by orthology)
  sec13/sec31a binds sec23b group (sec23b, sec24b, sec24a, sec24d, 115138701 [SEC23], 115146003 [SEC23], 115136137 [SEC24], 115121580 [SEC24], 115130756 [SEC24], 115144078 [SEC24], si:dkey-13n15.2, 115133554 [SEC24]) and sar1b group (sar1b, sar1aa, sar1ab, 115136138 [SAR1], 115112677 [SAR1]).
  115106669 [PREB]/115141419 [PREB] activates sar1b group.
  ero1a/115103914 [ERO1LB]/115119688 [ERO1LB] activates pdia4 group (pdia4, txndc5, 115142577 [PDIA1], 115103792 [PDIA1], 115116301 [PDIA4], 115107552 [PDIA6], 115139553 [PDIA6], 115104864 [TXNDC5]).
  bcap31 binds the complex of ssr1 group (ssr1, 115130158 [SSR1], 115143684 [SSR1], 115141493 [SSR1], 115131509 [SSR2], 115128497 [SSR2], 115124584 [SSR3], 115127657 [SSR3], 115125585 [SSR4], 115102681 [SSR4]) + sec61b group (sec61b, 115143146 [SEC61A], 115143343 [SEC61A], 115137968 [SEC61A], 115140062 [SEC61A], 115113961 [SEC61G], 115101778 [SEC61G], 115127575 [SEC61G]).
  115120046 [SVIP]/115126554 [SVIP] inhibits ubxn4 group (ubxn4, ubxn2a, ubxn8, 115129229 [UBXN1_4], 115130268 [UBXN1_4], 115130936 [UBXN1_4], 115144923 [UBXN6], 115108348 [UBXN6], 115132132 [NSFL1C], 115116432 [NSFL1C]) and nploc4/115117682 [NPLOC4].
  115120046 [SVIP]/115126554 [SVIP] binds 115111685 [VCP] group (115111685 [VCP], 115120267 [VCP], 115101111 [VCP], 115140149 [VCP]).
  ubxn4 group binds 115111685 [VCP] group.
  nploc4/115117682 [NPLOC4] binds 115111685 [VCP] group and 115111717 [UFD1]/115140191 [UFD1].
  eif2s1a/115107904 [EIF2S1]/115145964 [EIF2S1] activates atf4a/115104014 [ATF4]/115110115 [ATF4].
  atf4a/115104014 [ATF4]/115110115 [ATF4] activates ddit3/115135327 [DDIT3].
  ddit3/115135327 [DDIT3] inhibits 115104895 [BCL2] group (115104895 [BCL2], 115130175 [BCL2], 115114494 [BCL2], 115103013 [BCL2]).
  nfe2l2a group (nfe2l2a, nfe2, 115117468 [NFE2L2], 115134767 [NFE2L2], 115122810 [NFE2L2]) activates ddit3/115135327 [DDIT3].
  wfs1/115130554 [WFS1] inhibits atf6 group (atf6, atf6b, 115114283 [ATF6A], 115103203 [ATF6A], 115131598 [ATF6B]).
  atf6 group activates ddit3/115135327 [DDIT3].
  115125312 [ERN1] activates traf2a group (traf2a, traf2b, 115121372 [TRAF2], 115101153 [TRAF2], 115147161 [TRAF2]).
  traf2a group activates 115105478 [MAP3K5] group (115105478 [MAP3K5], 115107688 [MAP3K5], 115139480 [MAP3K5], 115141219 [MAP3K5]).
  115105478 [MAP3K5] group activates 115142490 [MAP2K7]/115142491 [MAP2K7].
  115142490 [MAP2K7]/115142491 [MAP2K7] activates mapk10 group (mapk10, 115128757 [JNK], 115135343 [JNK], 115130519 [JNK], 115106409 [JNK], 115144005 [JNK], 115113414 [JNK], 115146824 [JNK]).
  115104895 [BCL2] group inhibits 115104160 [BAX] group (115104160 [BAX], 115104161 [BAX], 115110306 [BAX], 115112092 [BAX], 115113507 [BAX], 115110050 [BAX], 115145272 [BAX]).
  115104160 [BAX] group activates 115142698 [CAPN1] group (115142698 [CAPN1], 115120433 [CAPN1], 115120435 [CAPN1], 115137941 [CAPN1], si:dkeyp-50d11.2, 115133377 [CAPN1], 115142697 [CAPN2], 115142699 [CAPN2], 115122462 [CAPN2], 115107157 [CAPN2], 115126231 [CAPN2]).

## Genes
  115143146: protein transport protein Sec61 subunit alpha [K10956]
  115143343: protein transport protein Sec61 subunit alpha [K10956]
  115137968: protein transport protein Sec61 subunit alpha [K10956]
  115140062: protein transport protein Sec61 subunit alpha-like [K10956]
  sec61b (115135768): protein transport protein Sec61 subunit beta [K09481]
  115113961: protein transport protein Sec61 subunit gamma-like [K07342]
  115101778: protein transport protein Sec61 subunit gamma-like [K07342]
  115127575: protein transport protein Sec61 subunit gamma [K07342]
  sec62 (115114111): translocation protein SEC62-like [K12275]
  115103339: translocation protein SEC62-like isoform X1 [K12275]
  115143334: dolichyl-diphosphooligosaccharide---protein glycosyltransferase subunit 1 (ribophorin I) [K12666]
  115138070: dolichyl-diphosphooligosaccharide---protein glycosyltransferase subunit 1 (ribophorin I) [K12666]
  115118672: dolichyl-diphosphooligosaccharide---protein glycosyltransferase subunit 2 (ribophorin II) [K12667]
  rpn2 (115136867): dolichyl-diphosphooligosaccharide---protein glycosyltransferase subunit 2 (ribophorin II) [K12667]
  115145480: dolichyl-diphosphooligosaccharide---protein glycosyltransferase subunit DAD1/OST2 [K12668]
  115108468: dolichyl-diphosphooligosaccharide---protein glycosyltransferase subunit DAD1/OST2 [K12668]
  115132243: dolichyl-diphosphooligosaccharide---protein glycosyltransferase subunit DDOST/WBP1 [K12670]
  ddost (115102263): dolichyl-diphosphooligosaccharide---protein glycosyltransferase subunit DDOST/WBP1 [K12670]
  115135887: dolichyl-diphosphooligosaccharide--protein glycosyltransferase subunit STT3A [K07151; EC 2.4.99.18]
  115105571: dolichyl-diphosphooligosaccharide--protein glycosyltransferase subunit STT3A-like [K07151; EC 2.4.99.18]
  115131752: dolichyl-diphosphooligosaccharide--protein glycosyltransferase subunit STT3B-like [K07151; EC 2.4.99.18]
  115128231: dolichyl-diphosphooligosaccharide--protein glycosyltransferase subunit STT3B isoform X1 [K07151; EC 2.4.99.18]
  magt1 (115119692): magnesium transporter protein 1 [K19478]
  115138225: oligosaccharyltransferase complex subunit OSTC [K26501]
  115133295: oligosaccharyltransferase complex subunit OSTC [K26501]
  tmem258 (115122625): transmembrane protein 258 [K26502]
  115123753: transmembrane protein 258 [K26502]
  mogs (115137269): mannosyl-oligosaccharide glucosidase isoform X1 [K01228; EC 3.2.1.106]
  115132946: cytoskeleton-associated protein 4-like [K13999]
  115133687: cytoskeleton-associated protein 4-like [K13999]
  rrbp1b (115142689): ribosome-binding protein 1-like isoform X1 [K14000]
  115112953: ribosome-binding protein 1-like isoform X1 [K14000]
  115144468: ribosome-binding protein 1-like isoform X1 [K14000]
  sil1 (115129305): nucleotide exchange factor SIL1 [K14001]
  115131131: nucleotide exchange factor SIL1-like [K14001]
  115136031: hypoxia up-regulated protein 1-like [K09486]
  115105368: hypoxia up-regulated protein 1-like [K09486]
  hspa5 (115119775): endoplasmic reticulum chaperone BiP [K09490; EC 5.6.1.10]
  115122895: endoplasmic reticulum chaperone BiP-like [K09490; EC 5.6.1.10]
  115110396: dnaJ homolog subfamily B member 11-like [K09517]
  dnajb11 (115120428): dnaJ homolog subfamily B member 11 [K09517]
  115114085: dnaJ homolog subfamily C member 1-like isoform X1 [K09521]
  115103368: dnaJ homolog subfamily C member 1-like isoform X1 [K09521]
  115138055: dnaJ homolog subfamily C member 3-like [K09523]
  dnajc3b (115133526): dnaJ homolog subfamily C member 3-like [K09523]
  dnajc3a (115109646): dnaJ homolog subfamily C member 3 isoform X1 [K09523]
  dnajc10 (115129495): dnaJ homolog subfamily C member 10 [K09530; EC 1.8.4.-]
  115133071: endoplasmin-like isoform X1 [K09487]
  115116223: endoplasmin-like [K09487]
  115109727: endoplasmin-like [K09487]
  115129232: neutral alpha-glucosidase AB-like isoform X1 [K05546; EC 3.2.1.207]
  ganabb (115130934): neutral alpha-glucosidase AB-like isoform X1 [K05546; EC 3.2.1.207]
  115101346: neutral alpha-glucosidase AB-like isoform X1 [K05546; EC 3.2.1.207]
  115104229: glucosidase 2 subunit beta-like [K08288]
  115104235: glucosidase 2 subunit beta-like isoform X1 [K08288]
  canx (115129532): calnexin-like isoform X1 [K08054]
  115130790: calnexin-like isoform X1 [K08054]
  115119420: protein disulfide-isomerase A3-like [K08056; EC 5.3.4.1]
  115131552: protein disulfide-isomerase A3-like [K08056; EC 5.3.4.1]
  115103155: protein disulfide-isomerase A3-like [K08056; EC 5.3.4.1]
  115134531: protein disulfide-isomerase A3-like [K08056; EC 5.3.4.1]
  115128447: protein disulfide-isomerase A3-like [K08056; EC 5.3.4.1]
  calr3b (115122236): calreticulin-like [K08057]
  115145012: calreticulin-like [K08057]
  115108229: calreticulin-like [K08057]
  115114298: calreticulin-like isoform X1 [K08057]
  115109203: calreticulin-like [K08057]
  115103188: calreticulin-like [K08057]
  115128576: mannosyl-oligosaccharide 1,2-alpha-mannosidase IB-like [K01230; EC 3.2.1.113]
  115105343: mannosyl-oligosaccharide 1,2-alpha-mannosidase IA-like isoform X1 [K01230; EC 3.2.1.113]
  man1a2 (115112303): mannosyl-oligosaccharide 1,2-alpha-mannosidase IB [K01230; EC 3.2.1.113]
  115131359: mannosyl-oligosaccharide 1,2-alpha-mannosidase IA-like [K01230; EC 3.2.1.113]
  man1a1 (115107726): mannosyl-oligosaccharide 1,2-alpha-mannosidase IA [K01230; EC 3.2.1.113]
  115139444: mannosyl-oligosaccharide 1,2-alpha-mannosidase IA-like [K01230; EC 3.2.1.113]
  115141202: mannosyl-oligosaccharide 1,2-alpha-mannosidase IA-like isoform X1 [K01230; EC 3.2.1.113]
  115111439: endoplasmic reticulum mannosyl-oligosaccharide 1,2-alpha-mannosidase-like isoform X1 [K23741; EC 3.2.1.209]
  115139862: endoplasmic reticulum mannosyl-oligosaccharide 1,2-alpha-mannosidase-like [K23741; EC 3.2.1.209]
  man1b1a (115147146): endoplasmic reticulum mannosyl-oligosaccharide 1,2-alpha-mannosidase-like [K23741; EC 3.2.1.209]
  115119017: vesicular integral-membrane protein VIP36-like isoform X1 [K10082]
  115129187: vesicular integral-membrane protein VIP36-like isoform X1 [K10082]
  lman1 (115106024): protein ERGIC-53 isoform X1 [K10080]
  115128152: protein ERGIC-53-like [K10080]
  115106669: prolactin regulatory element-binding protein-like isoform X1 [K14003]
  115141419: prolactin regulatory element-binding protein-like isoform X1 [K14003]
  sar1b (115105289): GTP-binding protein SAR1b [K07953; EC 3.6.5.-]
  115136138: GTP-binding protein SAR1a [K07953; EC 3.6.5.-]
  sar1aa (115120975): GTP-binding protein SAR1b-like [K07953; EC 3.6.5.-]
  115112677: GTP-binding protein SAR1a-like isoform X1 [K07953; EC 3.6.5.-]
  sar1ab (115134982): GTP-binding protein SAR1b-like [K07953; EC 3.6.5.-]
  sec13 (115124143): protein SEC13 homolog isoform X1 [K14004]
  sec31a (115126485): LOW QUALITY PROTEIN: protein transport protein Sec31A-like [K14005]
  sec23b (115142398): protein transport protein Sec23B [K14006]
  115138701: protein transport protein Sec23A [K14006]
  115146003: protein transport protein Sec23A-like [K14006]
  sec24b (115129505): protein transport protein Sec24B-like isoform X1 [K14007]
  sec24a (115105290): protein transport protein Sec24A-like isoform X1 [K14007]
  115136137: protein transport protein Sec24A-like isoform X1 [K14007]
  115121580: protein transport protein Sec24C-like isoform X1 [K14007]
  115130756: protein transport protein Sec24B-like isoform X1 [K14007]
  115144078: protein transport protein Sec24C-like isoform X1 [K14007]
  sec24d (115138084): protein transport protein Sec24D-like [K14007]
  si:dkey-13n15.2 (115125117): protein transport protein Sec24C-like [K14007]
  115133554: protein transport protein Sec24D-like [K14007]
  uggt1 (115129796): UDP-glucose:glycoprotein glucosyltransferase 1-like isoform X1 [K11718; EC 2.4.1.-]
  115123924: UDP-glucose:glycoprotein glucosyltransferase 1-like isoform X1 [K11718; EC 2.4.1.-]
  uggt2 (115109632): UDP-glucose:glycoprotein glucosyltransferase 2-like isoform X1 [K11718; EC 2.4.1.-]
  edem1 (115136246): ER degradation-enhancing alpha-mannosidase-like protein 1 [K10084]
  edem2 (115132171): ER degradation-enhancing alpha-mannosidase-like protein 2 [K10085]
  115121758: ER degradation-enhancing alpha-mannosidase-like protein 3 [K10086]
  115144943: ER degradation-enhancing alpha-mannosidase-like protein 3 isoform X1 [K10086]
  115108366: ER degradation-enhancing alpha-mannosidase-like protein 3 isoform X1 [K10086]
  si:ch211-282j22.3 (115147141): ER degradation-enhancing alpha-mannosidase-like protein 3 isoform X1 [K10086]
  115142577: protein disulfide-isomerase-like [K09580; EC 5.3.4.1]
  115103792: protein disulfide-isomerase-like [K09580; EC 5.3.4.1]
  pdia4 (115105002): protein disulfide-isomerase A4-like [K09582; EC 5.3.4.1]
  115116301: protein disulfide-isomerase A4-like [K09582; EC 5.3.4.1]
  115107552: protein disulfide-isomerase A6-like [K09584; EC 5.3.4.1]
  115139553: protein disulfide-isomerase A6-like isoform X1 [K09584; EC 5.3.4.1]
  115104864: thioredoxin domain-containing protein 5-like [K13984; EC 5.3.4.1]
  txndc5 (115130221): thioredoxin domain-containing protein 5 isoform X1 [K13984; EC 5.3.4.1]
  ero1a (115138248): ERO1-like protein alpha [K10950; EC 1.8.4.-]
  115103914: ERO1-like protein beta isoform X1 [K10976; EC 1.8.4.-]
  115119688: ERO1-like protein beta isoform X1 [K10976; EC 1.8.4.-]
  115139812: protein OS-9-like isoform X1 [K10088]
  erlec1 (115119866): endoplasmic reticulum lectin 1 [K14008]
  erlec1 (115120904): endoplasmic reticulum lectin 1-like [K14008]
  ssr1 (115104912): translocon-associated protein subunit alpha isoform X1 [K13249]
  115130158: translocon-associated protein subunit alpha-like isoform X1 [K13249]
  115143684: translocon-associated protein subunit alpha-like isoform X1 [K13249]
  115141493: translocon-associated protein subunit alpha [K13249]
  115131509: translocon-associated protein subunit beta [K13250]
  115128497: translocon-associated protein subunit beta-like [K13250]
  115124584: translocon-associated protein subunit gamma [K13251]
  115127657: translocon-associated protein subunit gamma-like [K13251]
  115125585: translocon-associated protein subunit delta-like [K04571]
  115102681: translocon-associated protein subunit delta-like [K04571]
  bcap31 (115101965): B-cell receptor-associated protein 31 [K14009]
  tram1 (115123169): translocating chain-associated membrane protein 1-like 1 [K14010]
  115131907: translocating chain-associated membrane protein 1-like 1 [K14010]
  115102129: translocating chain-associated membrane protein 1-like 1 isoform X1 [K14010]
  derl1 (115118432): derlin-1 [K11519]
  derl2 (115105469): derlin-2 [K13989]
  derl3 (115111473): derlin-2-like [K13989]
  115105704: derlin-2-like isoform X1 [K13989]
  115129229: UBX domain-containing protein 1-like isoform X1 [K24348]
  115130268: UBX domain-containing protein 4-like isoform X1 [K24348]
  115130936: UBX domain-containing protein 1-like [K24348]
  ubxn4 (115110089): UBX domain-containing protein 4 isoform X1 [K24348]
  ubxn2a (115139227): UBX domain-containing protein 2A isoform X1 [K24349]
  115144923: UBX domain-containing protein 6-like [K14011]
  115108348: UBX domain-containing protein 6-like [K14011]
  ubxn8 (115118428): UBX domain-containing protein 8 [K24351]
  115132132: NSFL1 cofactor p47-like isoform X1 [K14012]
  115116432: NSFL1 cofactor p47-like isoform X1 [K14012]
  115120046: small VCP/p97-interacting protein-like [K14014]
  115126554: small VCP/p97-interacting protein-like isoform X1 [K14014]
  115111685: transitional endoplasmic reticulum ATPase-like [K13525]
  115120267: transitional endoplasmic reticulum ATPase-like [K13525]
  115101111: transitional endoplasmic reticulum ATPase-like [K13525]
  115140149: transitional endoplasmic reticulum ATPase [K13525]
  nploc4 (115112977): nuclear protein localization protein 4 homolog [K14015]
  115117682: nuclear protein localization protein 4 homolog isoform X1 [K14015]
  115111717: ubiquitin recognition factor in ER-associated degradation protein 1 [K14016]
  115140191: ubiquitin recognition factor in ER-associated degradation protein 1-like isoform X1 [K14016]
  115110272: heat shock 70 kDa protein [K03283]
  115141860: heat shock cognate 70 kDa protein-like [K03283]
  hspa8 (115136027): heat shock cognate 71 kDa protein [K03283]
  115105372: heat shock cognate 70 kDa protein-like [K03283]
  115105375: heat shock cognate 70 kDa protein [K03283]
  115136708: heat shock cognate 70 kDa protein-like [K03283]
  hspa1b (115101923): LOW QUALITY PROTEIN: heat shock 70 kDa protein-like [K03283]
  hsc70 (115140833): heat shock cognate 71 kDa protein-like [K03283]
  115137210: dnaJ homolog subfamily A member 1-like [K09502]
  115145820: dnaJ homolog subfamily A member 1-like [K09502]
  115112129: dnaJ homolog subfamily A member 2-like [K09503]
  115113529: dnaJ homolog subfamily A member 2 [K09503]
  115114969: dnaJ homolog subfamily A member 2-like [K09503]
  115109482: dnaJ homolog subfamily A member 2-like [K09503]
  dnajb1a (115104343): dnaJ homolog subfamily B member 1 [K09507]
  115127631: dnaJ homolog subfamily B member 1-like [K09507]
  115120064: dnaJ homolog subfamily B member 6-like [K09508]
  115126706: dnaJ homolog subfamily B member 6-like [K09508]
  dnajb12a (115113116): dnaJ homolog subfamily B member 12 [K09518]
  115104934: dnaJ homolog subfamily C member 5-like [K09525]
  115121772: dnaJ homolog subfamily C member 5-like isoform X1 [K09525]
  dnajc5ga (115107796): dnaJ homolog subfamily C member 5-like isoform X1 [K09525]
  115113930: dnaJ homolog subfamily C member 5-like [K09525]
  dnajc5 (115132356): dnaJ homolog subfamily C member 5 isoform X1 [K09525]
  dnajc5gb (115138772): dnaJ homolog subfamily C member 5-like [K09525]
  115101789: dnaJ homolog subfamily C member 5-like [K09525]
  115139376: dnaJ homolog subfamily C member 5-like isoform X1 [K09525]
  115145904: dnaJ homolog subfamily C member 5B-like [K09525]
  115102387: dnaJ homolog subfamily C member 5-like isoform X1 [K09525]
  115118567: heat shock protein HSP 90-alpha isoform X1 [K04079]
  115107603: heat shock protein HSP 90-beta-like [K04079]
  115107965: heat shock protein HSP 90-alpha [K04079]
  115107966: heat shock protein HSP 90-alpha 1-like [K04079]
  115139654: heat shock protein HSP 90-beta [K04079]
  115138551: heat shock 70 kDa protein 4L-like isoform X1 [K09485]
  115146180: heat shock 70 kDa protein 4L-like [K09485]
  bag1 (115119757): BAG family molecular chaperone regulator 1 [K09555]
  bag2 (115119467): BAG family molecular chaperone regulator 2-like [K09556]
  115113050: BAG family molecular chaperone regulator 2-like [K09556]
  115113051: BAG family molecular chaperone regulator 2-like [K09556]
  115117844: hsp70-binding protein 1-like [K09562]
  115143281: ubiquitin thioesterase OTU1 [K13719; EC 3.1.2.-]
  115145750: ubiquitin thioesterase OTU1-like [K13719; EC 3.1.2.-]
  115138099: phospholipase A-2-activating protein-like [K14018]
  115133561: phospholipase A-2-activating protein-like [K14018]
  115106008: UV excision repair protein RAD23 homolog B-like [K10839]
  115106105: UV excision repair protein RAD23 homolog B-like [K10839]
  115123099: UV excision repair protein RAD23 homolog A-like isoform X1 [K10839]
  115108227: UV excision repair protein RAD23 homolog B-like [K10839]
  115125243: UV excision repair protein RAD23 homolog A-like isoform X1 [K10839]
  115109202: UV excision repair protein RAD23 homolog B-like [K10839]
  115104149: ubiquilin-4-like [K04523]
  115128678: ubiquilin-4-like [K04523]
  115120398: ubiquilin-1-like isoform X1 [K04523]
  115131289: LOW QUALITY PROTEIN: ubiquilin-4-like [K04523]
  115141088: ubiquilin-4-like [K04523]
  ngly1 (115131430): peptide-N(4)-(N-acetyl-beta- glucosaminyl)asparagine amidase [K01456; EC 3.5.1.52]
  atxn3 (115146190): ataxin-3 isoform X1 [K11863; EC 3.4.22.-]
  ube4b (115132202): ubiquitin conjugation factor E4 B isoform X1 [K10597; EC 2.3.2.27]
  115102707: LOW QUALITY PROTEIN: ubiquitin conjugation factor E4 B-like [K10597; EC 2.3.2.27]
  115107904: translation initiation factor 2 subunit 1 [K03237]
  eif2s1a (115138726): translation initiation factor 2 subunit 1 [K03237]
  115145964: translation initiation factor 2 subunit 1 [K03237]
  nfe2l2a (115109360): nuclear factor erythroid 2-related factor 2-like [K05638]
  115117468: nuclear factor erythroid 2-related factor 2-like [K05638]
  115134767: nuclear factor erythroid 2-related factor 2-like isoform X1 [K05638]
  nfe2 (115102535): transcription factor NF-E2 45 kDa subunit-like [K05638]
  115122810: transcription factor NF-E2 45 kDa subunit-like [K05638]
  115104014: cyclic AMP-dependent transcription factor ATF-4 [K04374]
  atf4a (115115684): cyclic AMP-dependent transcription factor ATF-4 [K04374]
  115110115: cyclic AMP-dependent transcription factor ATF-4 [K04374]
  115135327: DNA damage-inducible transcript 3 [K04452]
  ddit3 (115119825): DNA damage-inducible transcript 3 [K04452]
  115104895: apoptosis regulator Bcl-2 [K02161]
  115130175: apoptosis regulator Bcl-2 [K02161]
  115114494: apoptosis regulator Bcl-2 [K02161]
  115103013: apoptosis regulator Bcl-2 [K02161]
  atf6 (115121331): cyclic AMP-dependent transcription factor ATF-6 alpha-like [K09054]
  115114283: cyclic AMP-dependent transcription factor ATF-6 alpha-like isoform X1 [K09054]
  115103203: cyclic AMP-dependent transcription factor ATF-6 alpha-like isoform X1 [K09054]
  115131598: cyclic AMP-dependent transcription factor ATF-6 beta-like isoform X1 [K09049]
  atf6b (115128397): cyclic AMP-dependent transcription factor ATF-6 beta-like isoform X1 [K09049]
  115130554: wolframin-like [K14020]
  wfs1 (115122863): wolframin [K14020]
  mbtps1 (115109390): membrane-bound transcription factor site-1 protease-like [K08653; EC 3.4.21.112]
  mbtps2 (115118504): membrane-bound transcription factor site-2 protease isoform X1 [K07765; EC 3.4.24.85]
  115125312: serine/threonine-protein kinase/endoribonuclease IRE1-like [K08852; EC 2.7.11.1, 3.1.26.-]
  traf2a (115111813): TNF receptor-associated factor 2-like isoform X1 [K03173; EC 2.3.2.27]
  115121372: LOW QUALITY PROTEIN: TNF receptor-associated factor 2-like [K03173; EC 2.3.2.27]
  traf2b (115122481): TNF receptor-associated factor 2-like [K03173; EC 2.3.2.27]
  115101153: TNF receptor-associated factor 2-like isoform X1 [K03173; EC 2.3.2.27]
  115147161: TNF receptor-associated factor 2-like [K03173; EC 2.3.2.27]
  115105478: mitogen-activated protein kinase kinase kinase 5-like [K04426; EC 2.7.11.25]
  115107688: mitogen-activated protein kinase kinase kinase 5-like [K04426; EC 2.7.11.25]
  115139480: mitogen-activated protein kinase kinase kinase 5-like [K04426; EC 2.7.11.25]
  115141219: mitogen-activated protein kinase kinase kinase 5-like [K04426; EC 2.7.11.25]
  115142490: dual specificity mitogen-activated protein kinase kinase 7-like isoform X1 [K04431; EC 2.7.12.2]
  115142491: dual specificity mitogen-activated protein kinase kinase 7-like isoform X1 [K04431; EC 2.7.12.2]
  115128757: mitogen-activated protein kinase 10 [K04440; EC 2.7.11.24]
  115135343: mitogen-activated protein kinase 8-like isoform X1 [K04440; EC 2.7.11.24]
  mapk10 (115119601): mitogen-activated protein kinase 10-like [K04440; EC 2.7.11.24]
  115130519: mitogen-activated protein kinase 9-like isoform X1 [K04440; EC 2.7.11.24]
  115106409: mitogen-activated protein kinase 8 isoform X1 [K04440; EC 2.7.11.24]
  115144005: mitogen-activated protein kinase 8-like isoform X1 [K04440; EC 2.7.11.24]
  115113414: mitogen-activated protein kinase 8-like isoform X1 [K04440; EC 2.7.11.24]
  115146824: mitogen-activated protein kinase 9-like [K04440; EC 2.7.11.24]
  115104160: apoptosis regulator BAX-like [K02159]
  115104161: apoptosis regulator BAX-like [K02159]
  115110306: uncharacterized protein LOC115110306 isoform X1 [K02159]
  115112092: apoptosis regulator BAX-like isoform X1 [K02159]
  115113507: apoptosis regulator BAX-like [K02159]
  115110050: apoptosis regulator BAX-like [K02159]
  115145272: apoptosis regulator BAX-like isoform X1 [K02159]
  115142698: calpain-1 catalytic subunit-like [K01367; EC 3.4.22.52]
  115120433: calpain-1 catalytic subunit-like isoform X1 [K01367; EC 3.4.22.52]
  115120435: calpain-1 catalytic subunit-like [K01367; EC 3.4.22.52]
  115137941: calpain-1 catalytic subunit-like [K01367; EC 3.4.22.52]
  si:dkeyp-50d11.2 (115101443): calpain-1 catalytic subunit-like [K01367; EC 3.4.22.52]
  115133377: calpain-1 catalytic subunit-like isoform X1 [K01367; EC 3.4.22.52]
  115142697: calpain-2 catalytic subunit-like [K03853; EC 3.4.22.53]
  115142699: calpain-2 catalytic subunit-like [K03853; EC 3.4.22.53]
  115122462: calpain-2 catalytic subunit-like [K03853; EC 3.4.22.53]
  115107157: calpain-2 catalytic subunit-like [K03853; EC 3.4.22.53]
  115126231: calpain-2 catalytic subunit-like [K03853; EC 3.4.22.53]
  115104510: E3 ubiquitin-protein ligase MARCH6-like [K10661; EC 2.3.2.27]
  115114458: E3 ubiquitin-protein ligase MARCH6-like isoform X1 [K10661; EC 2.3.2.27]
  115103046: E3 ubiquitin-protein ligase MARCH6-like isoform X1 [K10661; EC 2.3.2.27]
  115116893: E3 ubiquitin-protein ligase MARCH6-like isoform X1 [K10661; EC 2.3.2.27]
  ube2j1 (115139588): ubiquitin-conjugating enzyme E2 J1 [K10578; EC 2.3.2.23]
  115107654: ubiquitin-conjugating enzyme E2 J1-like isoform X1 [K10578; EC 2.3.2.23]
  ube2j2 (115123613): ubiquitin-conjugating enzyme E2 J2 [K04554; EC 2.3.2.23]
  115111010: ubiquitin-conjugating enzyme E2 G1-like [K10575; EC 2.3.2.23]
  115119476: ubiquitin-conjugating enzyme E2 G1-like [K10575; EC 2.3.2.23]
  115105404: ubiquitin-conjugating enzyme E2 G1 [K10575; EC 2.3.2.23]
  115121929: ubiquitin-conjugating enzyme E2 G1-like [K10575; EC 2.3.2.23]
  115125733: ubiquitin-conjugating enzyme E2 G1-like isoform X1 [K10575; EC 2.3.2.23]
  115139917: ubiquitin-conjugating enzyme E2 G1-like [K10575; EC 2.3.2.23]
  syvn1 (115115620): E3 ubiquitin-protein ligase synoviolin-like [K10601; EC 2.3.2.27]
  115128287: E3 ubiquitin-protein ligase RNF5-like isoform X1 [K10666; EC 2.3.2.27]
  115131725: E3 ubiquitin-protein ligase RNF5-like [K10666; EC 2.3.2.27]
  rnf185 (115125053): E3 ubiquitin-protein ligase RNF185 [K10666; EC 2.3.2.27]
  selenos (115115441): selenoprotein S [K14025]
  115107887: protein sel-1 homolog 1-like isoform X1 [K14026]
  115139579: LOW QUALITY PROTEIN: protein sel-1 homolog 1-like [K14026]
  115109364: homocysteine-responsive endoplasmic reticulum-resident ubiquitin-like domain member 1 protein [K14027]
  herpud1 (115134300): homocysteine-responsive endoplasmic reticulum-resident ubiquitin-like domain member 1 protein isoform X1 [K14027]
  115113777: E3 ubiquitin-protein ligase AMFR-like [K10636; EC 2.3.2.36]
  115113785: E3 ubiquitin-protein ligase AMFR-like [K10636; EC 2.3.2.36]
  amfra (115134000): E3 ubiquitin-protein ligase AMFR-like isoform X1 [K10636; EC 2.3.2.36]
  stub1 (115106584): E3 ubiquitin-protein ligase CHIP [K09561; EC 2.3.2.27]
  115135046: ubiquitin-conjugating enzyme E2 D4-like [K06689; EC 2.3.2.23]
  ube2d2 (115118659): ubiquitin-conjugating enzyme E2 D2 [K06689; EC 2.3.2.23]
  115129373: ubiquitin-conjugating enzyme E2 D2-like isoform X1 [K06689; EC 2.3.2.23]
  115135518: ubiquitin-conjugating enzyme E2 D2 [K06689; EC 2.3.2.23]
  ube2d4 (115111608): ubiquitin-conjugating enzyme E2 D4 isoform X1 [K06689; EC 2.3.2.23]
  115130600: ubiquitin-conjugating enzyme E2 D2-like isoform X1 [K06689; EC 2.3.2.23]
  115113182: ubiquitin-conjugating enzyme E2 D4-like [K06689; EC 2.3.2.23]
  115101435: ubiquitin-conjugating enzyme E2 D2 [K06689; EC 2.3.2.23]
  115124839: ubiquitin-conjugating enzyme E2 D2 [K06689; EC 2.3.2.23]
  ube2d1b (115115406): ubiquitin-conjugating enzyme E2 D4-like [K06689; EC 2.3.2.23]
  115125783: ubiquitin-conjugating enzyme E2 D3-like isoform X1 [K06689; EC 2.3.2.23]
  115140049: ubiquitin-conjugating enzyme E2 D4 isoform X1 [K06689; EC 2.3.2.23]
  prkn (115135230): E3 ubiquitin-protein ligase parkin [K04556; EC 2.3.2.31]
  115104268: RING-box protein 1 [K03868; EC 2.3.2.32]
  115109887: RING-box protein 1 [K03868; EC 2.3.2.32]
  115105004: cullin-1-like [K03347]
  115114462: cullin-1-like [K03347]
  115103042: cullin-1 [K03347]
  skp1 (115105286): S-phase kinase-associated protein 1 [K03094]
  115136185: S-phase kinase-associated protein 1 [K03094]
  fbxo2 (115139216): F-box only protein 2 [K10099]
  115132319: F-box only protein 6-like isoform X1 [K10100]
  115102344: F-box only protein 44-like isoform X1 [K10100]
  115132317: F-box only protein 44-like isoform X1 [K10100]

## Compounds on the reference map, across all species
Calcium cation; (Glc)3 (GlcNAc)2 (Man)9 (Asn)1; (Glc)1 (GlcNAc)2 (Man)9 (Asn)1; (GlcNAc)2 (Man)9 (Asn)1; (GlcNAc)2 (Man)5 (Asn)1; (GlcNAc)2 (Man)8 (Asn)1

## Related pathways
  N-Glycan biosynthesis; Proteasome; Protein export; Apoptosis
